phaeogem Fistulifera solaris: superpathway of 5-aminoimidazole ribonucleotide biosynthesis
Organism: Fistulifera solaris
4 reactions and 15 genes.

1. phosphoribosylamine--glycine ligase / phosphoribosylglycinamide formyltransferase / phosphoribosylformylglycinamidine cyclo-ligase (GLYRIBONUCSYN-RXN)
   5-phospho-β-D-ribosylamine + ATP + glycine → H+ + ADP + phosphate + N1-(5-phospho-β-D-ribosyl)glycinamide  (cytosol)
   Genes: (FisN_28Lh022 and FisN_28Hh022) or (FisN_18Lh169 and FisN_18Hh169) or (FisN_16Lh059 and FisN_16Hh059)

2. phosphoribosylamine--glycine ligase / phosphoribosylglycinamide formyltransferase / phosphoribosylformylglycinamidine cyclo-ligase (AIRS-RXN)
   ATP + 2-(formamido)-N1-(5-phospho-β-D-ribosyl)acetamidine → H+ + ADP + phosphate + 5-amino-1-(5-phospho-β-D-ribosyl)imidazole  (cytosol)
   Genes: (FisN_28Lh022 and FisN_28Hh022) or (FisN_18Lh169 and FisN_18Hh169)

3. phosphoribosylformylglycinamidine synthase (FGAMSYN-RXN)
   N2-formyl-N1-(5-phospho-β-D-ribosyl)glycinamide + ATP + L-glutamine + H2O → H+ + L-glutamate + ADP + phosphate + 2-(formamido)-N1-(5-phospho-β-D-ribosyl)acetamidine  (cytosol)
   Genes: (FisN_25Hh084 and FisN_25Lh084) or (FisN_32Hu037)

4. amidophosphoribosyltransferase (PRPPAMIDOTRANS-RXN)
   5-phospho-β-D-ribosylamine + diphosphate + L-glutamate ⇌ 5-phospho-α-D-ribose 1-diphosphate + L-glutamine + H2O  (cytosol)
   Genes: (FisN_34Lh001 and FisN_34Hh001) or (FisN_1Lh433 and FisN_1Hh433) or (FisN_9Hh007 and FisN_9Lh007)

Genes: FisN_28Lh022, FisN_28Hh022, FisN_18Lh169, FisN_18Hh169, FisN_25Hh084, FisN_25Lh084, FisN_32Hu037, FisN_16Lh059, FisN_16Hh059, FisN_34Lh001, FisN_34Hh001, FisN_1Lh433, FisN_1Hh433, FisN_9Hh007, FisN_9Lh007